Organism: Velocimicrobium porci. Proteins placed by automatic annotation (unreviewed entries).

Sub-pathway: CO(2) and NH(3) from carbamoyl phosphate
Step 1 of 1: carbamate kinase (EC 2.7.2.2). Genes: arcC (FYJ58_03090, A0A6L5XY33)
  hydrogencarbonate + NH4(+) + ATP = carbamoyl phosphate + ADP + H2O + H(+) [RHEA:10152]

Pathway: carbamoyl phosphate degradation (metabolic intermediate metabolism) in Velocimicrobium porci.
